Organism: Caballeronia mineralivorans PML1(12). Proteins placed by automatic annotation (unreviewed entries).

Sub-pathway: dTMP from thymine
Step 1 of 2: thymidine phosphorylase (EC 2.4.2.4); pyrimidine-nucleoside phosphorylase (EC 2.4.2.2). Genes: deoA (EOS_16465, A0A0J1CX31)
  thymidine + phosphate = 2-deoxy-alpha-D-ribose 1-phosphate + thymine [RHEA:16037]

Pathway: dTMP biosynthesis via salvage pathway (pyrimidine metabolism) in Caballeronia mineralivorans PML1(12).
